MapMan bin: Protein modification > phosphorylation > TKL protein kinase superfamily > protein kinase (L-lectin)
Species: Cardamine hirsuta
Database: MapMan bin assignment (PLAZA 5.0)
Identifier: 18.4.1.19
Parent bin: Protein modification > phosphorylation > TKL protein kinase superfamily

Genes assigned to this bin (59):
- CARHR007200
- CARHR016090
- CARHR043300
- CARHR045880
- CARHR054990
- CARHR059810
- CARHR063200
- CARHR063210
- CARHR063220
- CARHR083190
- CARHR090330
- CARHR113880
- CARHR122480
- CARHR122490
- CARHR131810
- CARHR138890
- CARHR150240
- CARHR150270
- CARHR150310
- CARHR150340
- CARHR150350
- CARHR150390
- CARHR150410
- CARHR150470
- CARHR150490
- CARHR154890
- CARHR154910
- CARHR163260
- CARHR163740
- CARHR165610
- CARHR170070
- CARHR170090
- CARHR194620
- CARHR206440
- CARHR206450
- CARHR210220
- CARHR211900
- CARHR211910
- CARHR211920
- CARHR236050
- CARHR236060
- CARHR236790
- CARHR250610
- CARHR250660
- CARHR250680
- CARHR252560
- CARHR267030
- CARHR269200
- CARHR273930
- CARHR273940
- CARHR273950
- CARHR273960
- CARHR273970
- CARHR279560
- CARHR285050
- CARHR285260
- CARHR285270
- CARHR285280
- CARHR289230
